Organism: Physcomitrium patens
Source: MapMan bin assignment (MapMan store resource 542)

Genes assigned to this bin (1):
- pp3c17_14660v3.1

MapMan bin: Cellular respiration > tricarboxylic acid cycle > 2-oxoglutarate dehydrogenase complex > dihydrolipoamide dehydrogenase component E3
Identifier: 2.3.4.3
Parent bin: Cellular respiration > tricarboxylic acid cycle > 2-oxoglutarate dehydrogenase complex
